Organism: Sporosarcina globispora. Proteins placed by automatic annotation (unreviewed entries).

Sub-pathway: D-alanine from L-alanine
Step 1 of 1: alanine racemase (EC 5.1.1.1). Genes: AF332_01840 (A0A0M0G8D0)
  L-alanine = D-alanine [RHEA:20249]

Pathway: D-alanine biosynthesis (amino-acid biosynthesis) in Sporosarcina globispora.
